Organism: Secale cereale
Source: MapMan bin assignment (PLAZA 5.0)

Genes assigned to this bin (1):
- GWHGASIY041233

MapMan bin: Cell wall organisation > sporopollenin > exine wall formation > exine patterning factor (DEX1)
Identifier: 21.8.3.1
Parent bin: Cell wall organisation > sporopollenin > exine wall formation
